A KEGG organism pathway
Organism: Rickettsia massiliae MTU5 (Prokaryotes > Bacteria > Alphaproteobacteria > Rickettsia)
The steps and any description are KEGG's general ones. This genome's genes are matched to them by orthology.

Reactions
  L-Leucine <=> 4-Methyl-2-oxopentanoate. L-Leucine + 2-Oxoglutarate <=> 4-Methyl-2-oxopentanoate + L-Glutamate (R01090, EC 2.6.1.42). Catalysed by branched-chain amino acid aminotransferase: ilvE (RMA_0609).
  Enzyme N6-(dihydrolipoyl)lysine => Enzyme N6-(lipoyl)lysine. Enzyme N6-(dihydrolipoyl)lysine + NAD+ <=> Enzyme N6-(lipoyl)lysine + NADH + H+ (R07618, EC 1.8.1.4). Catalysed by dihydrolipoyl dehydrogenase: lpdA2 (RMA_0786), lpdA1 (RMA_1256).
  Propanoyl-CoA => (S)-Methylmalonyl-CoA. ATP + Propanoyl-CoA + HCO3- <=> ADP + Orthophosphate + (S)-Methylmalonyl-CoA (R01859, EC 6.4.1.3). Catalysed by propionyl-CoA carboxylase alpha subunit: accC (RMA_0985); propionyl-CoA carboxylase beta subunit: pccB (RMA_0986).
  Acetoacetate <=> Acetoacetyl-CoA. Succinyl-CoA + Acetoacetate <=> Succinate + Acetoacetyl-CoA (R00410, EC 2.8.3.5). Catalysed by 3-oxoacid CoA-transferase subunit A: scoA (RMA_0937); 3-oxoacid CoA-transferase subunit B: scoB (RMA_0938).
  L-Valine <=> 3-Methyl-2-oxobutanoic acid. L-Valine + 2-Oxoglutarate <=> 3-Methyl-2-oxobutanoic acid + L-Glutamate (R01214, EC 2.6.1.42). Catalysed by branched-chain amino acid aminotransferase: ilvE.
  L-Isoleucine <=> (S)-3-Methyl-2-oxopentanoic acid. L-Isoleucine + 2-Oxoglutarate <=> (S)-3-Methyl-2-oxopentanoic acid + L-Glutamate (R02199, EC 2.6.1.42). Catalysed by branched-chain amino acid aminotransferase: ilvE.

Name of this pathway: Valine, leucine and isoleucine degradation - Rickettsia massiliae MTU5
KEGG pathway rms00280
Class: Metabolism > Amino acid metabolism
